A KEGG organism pathway
Organism: Mycolicibacterium senegalense (Prokaryotes > Bacteria > Actinomycetota > Mycolicibacterium)
Derived from the reference map by orthology, which does not show that the pathway is active here.

Reaction sequence 1 (genes listed for only part of it):
1) Pyruvate => (R)-2-Methylmalate. Reaction R07399. No gene is listed for this step.
2) (R)-2-Methylmalate <=> 2-Methylmaleate. (R)-2-Methylmalate <=> 2-Methylmaleate + H2O (R03896, EC 4.2.1.35). Catalysed by 3-isopropylmalate/(R)-2-methylmalate dehydratase large subunit: leuC (K3U95_18290), K3U95_02355; 3-isopropylmalate/(R)-2-methylmalate dehydratase small subunit: leuD (K3U95_18285), K3U95_02350.
3) 2-Methylmaleate <=> D-erythro-3-Methylmalate. 2-Methylmaleate + H2O <=> D-erythro-3-Methylmalate (R03898, EC 4.2.1.35). Catalysed by 3-isopropylmalate/(R)-2-methylmalate dehydratase large subunit: leuC, K3U95_02355; 3-isopropylmalate/(R)-2-methylmalate dehydratase small subunit: leuD, K3U95_02350.
4) D-erythro-3-Methylmalate <=> 2-Oxobutanoate. 2-Oxobutanoate + CO2 + NADH + H+ <=> D-erythro-3-Methylmalate + NAD+ (R00994, EC 1.1.1.85). Catalysed by 3-isopropylmalate dehydrogenase: K3U95_12700, K3U95_18340.

Further reactions:
* Pyruvate => (S)-2-Acetolactate. (S)-2-Acetolactate + CO2 <=> 2 Pyruvate (R00226, EC 2.2.1.6). Catalysed by acetolactate synthase I/II/III large subunit: K3U95_16120, K3U95_18380, K3U95_06525, K3U95_07540; acetolactate synthase I/III small subunit: ilvN (K3U95_18375).
* Itaconate <=> Itaconyl-CoA. ATP + Itaconate + CoA <=> ADP + Orthophosphate + Itaconyl-CoA (R02404, EC 6.2.1.5). Catalysed by succinyl-CoA synthetase alpha subunit: sucD (K3U95_23115); succinyl-CoA synthetase beta subunit: sucC (K3U95_23120).
* Itaconyl-CoA <=> Itaconate. Succinyl-CoA + Itaconate <=> Succinate + Itaconyl-CoA (R02407, EC 2.8.3.-). Catalysed by itaconate CoA-transferase: K3U95_09205.
* (S)-2-Methylmalate <=> (3S)-Citramalyl-CoA. Succinyl-CoA + (S)-2-Methylmalate <=> Succinate + (3S)-Citramalyl-CoA (R03154, EC 2.8.3.22). Catalysed by itaconate CoA-transferase: K3U95_09205.

Name of this pathway: C5-Branched dibasic acid metabolism - Mycolicibacterium senegalense
KEGG pathway msen00660
Class: Metabolism > Carbohydrate metabolism
